Phosphatidylinositol signaling pathway in Tyto alba

Class: Signal transduction. Proteins placed by automatic annotation (unreviewed entries).

Member. Genes: N341_07374 (A0A093EUJ5)
  1D-myo-inositol 1,3,4-trisphosphate + H2O = 1D-myo-inositol 1,3-bisphosphate + phosphate [RHEA:43392]
  1D-myo-inositol 3,4-bisphosphate + H2O = 1D-myo-inositol 3-phosphate + phosphate [RHEA:43388]
